FAD biosynthesis in Streptomyces cahuitamycinicus

Class: Cofactor biosynthesis. Proteins placed by automatic annotation (unreviewed entries).

Sub-pathway: FAD from FMN
Step 1 of 1: FAD synthase (EC 2.7.7.2); riboflavin kinase (EC 2.7.1.26). Genes: C1J00_31650 (A0A2N8TH37)
  FMN + ATP + H(+) = FAD + diphosphate [RHEA:17237]
  riboflavin + ATP = FMN + ADP + H(+) [RHEA:14357]
